# Amino sugar and nucleotide sugar metabolism - Rhodocaloribacter litoris
KEGG pathway rlo00520
Organism: Rhodocaloribacter litoris (Prokaryotes > Bacteria > Rhodothermota > Rhodocaloribacter)
Projected from a reference pathway through KEGG orthologs, so not all of it need apply to this organism.
Only part of this genome's gene assignments is listed here.
Class: Metabolism > Glycan biosynthesis and metabolism

[UDP-Gal biosynthesis, Gal => UDP-Gal (module M00554, complete in this genome)]
1) alpha-D-Galactose => alpha-D-Galactose 1-phosphate. ATP + alpha-D-Galactose <=> ADP + alpha-D-Galactose 1-phosphate (R01092, EC 2.7.1.6). Catalysed by galactokinase: galK (GQ464_000350), GQ464_010195, GQ464_016195.
2) alpha-D-Galactose 1-phosphate <=> UDP-alpha-D-galactose. UDP-glucose + alpha-D-Galactose 1-phosphate <=> D-Glucose 1-phosphate + UDP-alpha-D-galactose (R00955, EC 2.7.7.12). Catalysed by UDPglucose--hexose-1-phosphate uridylyltransferase: GQ464_000345.

[UDP-GlcA/GalA biosynthesis, UDP-Glc => UDP-GlcA => UDP-GalA (module M00999, complete in this genome)]
1) UDP-glucose => UDP-glucuronate. UDP-glucose + H2O + 2 NAD+ <=> UDP-glucuronate + 2 NADH + 2 H+ (R00286, EC 1.1.1.22). Catalysed by UDPglucose 6-dehydrogenase: GQ464_012925.
2) UDP-glucuronate <=> UDP-D-galacturonate (R01385, EC 5.1.3.6). Catalysed by UDP-glucuronate 4-epimerase: GQ464_004460.

[UDP-MurNAc biosynthesis, Fru-6P => UDP-MurNAc (module M00995, partly present)]
1) D-Fructose 6-phosphate => D-Glucosamine 6-phosphate. L-Glutamine + D-Fructose 6-phosphate <=> L-Glutamate + D-Glucosamine 6-phosphate (R00768, EC 2.6.1.16). Catalysed by glutamine---fructose-6-phosphate transaminase (isomerizing): glmS (GQ464_013700).
2) D-Glucosamine 6-phosphate <=> alpha-D-Glucosamine 1-phosphate. Reaction R02060.
3) alpha-D-Glucosamine 1-phosphate => N-Acetyl-alpha-D-glucosamine 1-phosphate. Reaction R05332.
4) N-Acetyl-alpha-D-glucosamine 1-phosphate => UDP-N-acetyl-alpha-D-glucosamine. Reaction R00416.
5) UDP-N-acetyl-alpha-D-glucosamine => UDP-N-acetyl-3-(1-carboxyvinyl)-D-glucosamine. Phosphoenolpyruvate + UDP-N-acetyl-alpha-D-glucosamine <=> UDP-N-acetyl-3-(1-carboxyvinyl)-D-glucosamine + Orthophosphate (R00660, EC 2.5.1.7). Catalysed by UDP-N-acetylglucosamine 1-carboxyvinyltransferase: murA (GQ464_018360).
6) UDP-N-acetyl-3-(1-carboxyvinyl)-D-glucosamine => UDP-N-acetylmuramate. UDP-N-acetylmuramate + NAD+ <=> UDP-N-acetyl-3-(1-carboxyvinyl)-D-glucosamine + NADH + H+ (R03191, EC 1.3.1.98). Catalysed by UDP-N-acetylmuramate dehydrogenase: murB (GQ464_011870). Alternatively: UDP-N-acetylmuramate + NADP+ <=> UDP-N-acetyl-3-(1-carboxyvinyl)-D-glucosamine + NADPH + H+ (R03192, EC 1.3.1.98). Catalysed by UDP-N-acetylmuramate dehydrogenase: murB.

[UDP-Glc biosynthesis, Glc => UDP-Glc (module M00549, partly present)]
1) alpha-D-Glucose => alpha-D-Glucose 6-phosphate. ATP + alpha-D-Glucose <=> ADP + alpha-D-Glucose 6-phosphate (R01786, EC 2.7.1.2). Catalysed by glucokinase: GQ464_001645, GQ464_005025, GQ464_018600. Alternatively: Polyphosphate + alpha-D-Glucose <=> Polyphosphate + alpha-D-Glucose 6-phosphate (R02189, EC 2.7.1.63). Catalysed by polyphosphate glucokinase: GQ464_016690.
2) alpha-D-Glucose 6-phosphate <=> D-Glucose 1-phosphate. D-Glucose 1-phosphate <=> alpha-D-Glucose 6-phosphate (R00959, EC 5.4.2.2). Catalysed by phosphoglucomutase: GQ464_013795.
3) D-Glucose 1-phosphate <=> UDP-glucose. Reaction R00289.

[GDP-Man biosynthesis, Fru-6P => GDP-Man (module M01000, partly present)]
1) D-Fructose 6-phosphate <=> D-Mannose 6-phosphate. D-Mannose 6-phosphate <=> D-Fructose 6-phosphate (R00772, EC 5.3.1.8). Catalysed by mannose-6-phosphate isomerase: GQ464_017695.
2) D-Mannose 6-phosphate <=> D-Mannose 1-phosphate. Reaction R01818.
3) D-Mannose 1-phosphate <=> GDP-mannose. GTP + D-Mannose 1-phosphate <=> Diphosphate + GDP-mannose (R00885, EC 2.7.7.13). Catalysed by mannose-1-phosphate guanylyltransferase: GQ464_012695.

[Further reactions]
1,6-Anhydro-N-acetyl-beta-muramate => N-Acetylmuramic acid 6-phosphate. ATP + 1,6-Anhydro-N-acetyl-beta-muramate + H2O <=> ADP + N-Acetylmuramic acid 6-phosphate (R12755, EC 2.7.1.170). Catalysed by anhydro-N-acetylmuramic acid kinase: GQ464_002945.
UDP-glucose <=> UDP-alpha-D-galactose (R00291, EC 5.1.3.2). Catalysed by UDP-glucose 4-epimerase: GQ464_015425.
UDP-N-acetyl-alpha-D-glucosamine <=> UDP-N-acetyl-D-mannosamine (R00420, EC 5.1.3.14). Catalysed by UDP-N-acetylglucosamine 2-epimerase (non-hydrolysing): wecB (GQ464_004220).
Chitin => N-Acetyl-D-glucosamine. Chitin + H2O <=> N-Acetyl-D-glucosamine + Chitin (R01206, EC 3.2.1.14). Catalysed by chitinase: GQ464_005045.
N-Acetyl-D-glucosamine <=> N-Acetyl-D-mannosamine (R01207, EC 5.1.3.8). Catalysed by N-acylglucosamine 2-epimerase: GQ464_017030.
Chitin => Chitobiose. Chitin + H2O <=> Chitobiose + Chitin (R02334, EC 3.2.1.14). Catalysed by chitinase: GQ464_005045.
Chitobiose => N-Acetyl-D-glucosamine. Chitobiose + H2O <=> 2 N-Acetyl-D-glucosamine (R00022, EC 3.2.1.52). Catalysed by beta-N-acetylhexosaminidase: GQ464_005785; hexosaminidase: GQ464_013935.
N-Acetylmuramic acid 6-phosphate <=> N-Acetyl-D-glucosamine 6-phosphate. (R)-Lactate + N-Acetyl-D-glucosamine 6-phosphate <=> N-Acetylmuramic acid 6-phosphate + H2O (R08555, EC 4.2.1.126). Catalysed by N-acetylmuramic acid 6-phosphate etherase: murQ (GQ464_009535).
alpha-D-Glucose 6-phosphate <=> beta-D-Fructose 6-phosphate (R02740, EC 5.3.1.9). Catalysed by glucose-6-phosphate isomerase: GQ464_010000.
alpha-D-Glucose 6-phosphate <=> D-Fructose 6-phosphate (R13199, EC 5.3.1.9). Catalysed by glucose-6-phosphate isomerase: GQ464_010000.
D-Glucose 1-phosphate <=> ADP-glucose. ATP + D-Glucose 1-phosphate <=> Diphosphate + ADP-glucose (R00948, EC 2.7.7.27). Catalysed by glucose-1-phosphate adenylyltransferase: GQ464_001595.
D-Glucose 1-phosphate => dTDP-glucose. dTTP + D-Glucose 1-phosphate <=> Diphosphate + dTDP-glucose (R02328, EC 2.7.7.24). Catalysed by glucose-1-phosphate thymidylyltransferase: rfbA (GQ464_004470), GQ464_006445.
GDP-mannose <=> GDP-L-galactose (R00889, EC 5.1.3.18). Catalysed by GDP-D-mannose 3', 5'-epimerase: GQ464_012990.
GDP-mannose <=> GDP-L-gulose (R07672, EC 5.1.3.18). Catalysed by GDP-D-mannose 3', 5'-epimerase: GQ464_012990.
D-Fructose => D-Fructose 6-phosphate. ATP + D-Fructose <=> ADP + D-Fructose 6-phosphate (R00760, EC 2.7.1.4). Catalysed by fructokinase: GQ464_012355.

[Modules complete in this genome]
UDP-Gal biosynthesis, Gal => UDP-Gal (M00554)
UDP-GlcA/GalA biosynthesis, UDP-Glc => UDP-GlcA => UDP-GalA (M00999)
